Organism: Deinococcus xianganensis. Proteins placed by automatic annotation (unreviewed entries).

Sub-pathway: L-glutamate 5-semialdehyde from L-glutamate
Step 1 of 2: glutamate 5-kinase (EC 2.7.2.11). Genes: proB (GLX28_06465, A0A6I4YP85)
  L-glutamate + ATP = L-glutamyl 5-phosphate + ADP [RHEA:14877]
Step 2 of 2: glutamate-5-semialdehyde dehydrogenase (EC 1.2.1.41). Genes: proA (GLX28_09580, A0A6I4YG64)
  L-glutamate 5-semialdehyde + phosphate + NADP(+) = L-glutamyl 5-phosphate + NADPH + H(+) [RHEA:19541]

Sub-pathway: L-proline from L-glutamate 5-semialdehyde
Step 1 of 1: pyrroline-5-carboxylate reductase (EC 1.5.1.2). Genes: proC (GLX28_15120, A0A6I4YMF5)
  L-proline + NADP(+) = (S)-1-pyrroline-5-carboxylate + NADPH + 2 H(+) [RHEA:14109]
  L-proline + NAD(+) = (S)-1-pyrroline-5-carboxylate + NADH + 2 H(+) [RHEA:14105]

Not placed at a step:
Other members. Genes: rocD (GLX28_03545, A0A6I4YBD2)

Pathway: L-proline biosynthesis (amino-acid biosynthesis) in Deinococcus xianganensis.
